AGORA2 Citrobacter amalonaticus FDAARGOS 166: Cell wall biosynthesis
Organism: Citrobacter amalonaticus FDAARGOS 166
34 reactions and 21 genes.

1. Ethanolamine ammonia-lyase, EC 4.3.1.7
   Ethanolamine => Acetaldehyde + Ammonium  (cytosol)
   Genes: Citrobacter_amalonaticus_FDAARGOS_166__.RAST.CDS.427 or Citrobacter_amalonaticus_FDAARGOS_166__.RAST.CDS.426
   Rhea 15316; KEGG R00749; MetaNetX MNXR97968

2. glucosamine-1-phosphate N-acetyltransferase, EC 2.3.1.157
   Acetyl-CoA + D-Glucosamine 1-phosphate => N-Acetyl-D-glucosamine 1-phosphate + CoA + H+  (cytosol)
   Genes: Citrobacter_amalonaticus_FDAARGOS_166__.RAST.CDS.1719 and Citrobacter_amalonaticus_FDAARGOS_166__.RAST.CDS.1719
   MetaNetX MNXR2417

3. glutamine synthetase (uaaAgld), EC 6.3.1.2
   ATP + Ammonium + Undecaprenyl-diphospho-N-acetylmuramoyl-(N-acetylglucosamine)-L-alanyl-D-glutamyl-L-lysyl-D-alanyl-D-alanine => ADP + H+ + phosphate + Undecaprenyl-diphospho-N-acetylmuramoyl-(N-acetylglucosamine)-L-alanyl-D-glutaminyl-L-lysyl-D-alanyl-D-alanine  (cytosol)
   Genes: Citrobacter_amalonaticus_FDAARGOS_166__.RAST.CDS.1594
   MetaNetX MNXR83019

4. Hexadecanoyl(palmitoyl)-glycerol-3-phosphate O-acyltransferase
   Glycerol 3-phosphate + fa6coa,Iso-C16:0 CoA Isohexadecanoyl-CoA <=> 1-hexadecanoyl-sn-glycerol 3-phosphate + CoA  (cytosol)
   Genes: Citrobacter_amalonaticus_FDAARGOS_166__.RAST.CDS.1386 or (Citrobacter_amalonaticus_FDAARGOS_166__.RAST.CDS.2480 and Citrobacter_amalonaticus_FDAARGOS_166__.RAST.CDS.3638)
   MetaNetX MNXR80496

5. phosphoglucosamine mutase, EC 5.4.2.10
   D-Glucosamine 1-phosphate <=> D-Glucosamine 6-phosphate  (cytosol)
   Genes: Citrobacter_amalonaticus_FDAARGOS_166__.RAST.CDS.2296
   MetaNetX MNXR4183

6. Stearoyl-glycerol-3-phosphate O-acyltransferase
   Glycerol 3-phosphate + Stearoyl-CoA (n-C18:0CoA) => 1-octadecanoyl-sn-glycerol 3-phosphate + CoA  (cytosol)
   Genes: Citrobacter_amalonaticus_FDAARGOS_166__.RAST.CDS.1386 or (Citrobacter_amalonaticus_FDAARGOS_166__.RAST.CDS.2480 and Citrobacter_amalonaticus_FDAARGOS_166__.RAST.CDS.3638)
   MetaNetX MNXR92341

7. Tetradecanoyl-CoA(myristoyl)-glycerol-3-phosphate O-acyltransferase
   Glycerol 3-phosphate + Tetradecanoyl-CoA (n-C14:0CoA) <=> 1-tetradecanoyl-sn-glycerol 3-phosphate + CoA  (cytosol)
   Genes: Citrobacter_amalonaticus_FDAARGOS_166__.RAST.CDS.1386 or (Citrobacter_amalonaticus_FDAARGOS_166__.RAST.CDS.3638 and Citrobacter_amalonaticus_FDAARGOS_166__.RAST.CDS.2480)
   MetaNetX MNXR28660

8. dTDP-4-amino-4,6-dideoxy-D-glucose transaminase, EC 2.6.1.59
   dTDP-4-dehydro-6-deoxy-alpha-D-glucose(2-) + L-glutamate => 2-Oxoglutarate + dTDP-4-amino-4,6-dideoxy-D-galactose  (cytosol)
   Genes: Citrobacter_amalonaticus_FDAARGOS_166__.RAST.CDS.1656
   MetaNetX MNXR76035

9. dTDP-4-amino-4,6-dideoxy-D-glucose acetyltransferase, EC 2.3.1.210
   Acetyl-CoA + dTDP-4-amino-4,6-dideoxy-D-galactose => CoA + dTDP-4-acetamido-4,6-dideoxy-D-galactose + H+  (cytosol)
   Genes: Citrobacter_amalonaticus_FDAARGOS_166__.RAST.CDS.1657
   MetaNetX MNXR94268

10. DTDP-4-Dehydrorhamnose 3, 5-Epimerase, EC 5.1.3.13
   dTDP-4-dehydro-6-deoxy-alpha-D-glucose(2-) => dTDP-4-dehydro-6-deoxy-L-mannose(2-)  (cytosol)
   MetaNetX MNXR74752

11. myristoyl-lipoteichoic acid synthesis (n=24), linked, N-acetylglucosamine substituted, EC 2.7.8.-
   Myristoyllipoteichoic acid (n=24), linked, unsubstituted + 24 UDP-N-acetyl-alpha-D-glucosamine(2-) <=> 24 H+ + Myristoyllipoteichoic acid (n=24), linked, N-acetyl-D-glucosamine + 24 UDP  (cytosol)
   Genes: Citrobacter_amalonaticus_FDAARGOS_166__.RAST.CDS.1663
   MetaNetX MNXR67455

12. palmitoyl-lipoteichoic acid synthesis (n=24), linked, N-acetylglucosamine substituted, EC 2.7.8.-
   Palmitoyllipoteichoic acid (n=24), linked, unsubstituted + 24 UDP-N-acetyl-alpha-D-glucosamine(2-) <=> 24 H+ + Palmitoyllipoteichoic acid (n=24), linked, N-acetyl-D-glucosamine + 24 UDP  (cytosol)
   Genes: Citrobacter_amalonaticus_FDAARGOS_166__.RAST.CDS.1663
   MetaNetX MNXR67454

13. stearoyl-lipoteichoic acid synthesis (n=24), linked, N-acetylglucosamine substituted, EC 2.7.8.-
   Stearoyllipoteichoic acid (n=24), linked, unsubstituted + 24 UDP-N-acetyl-alpha-D-glucosamine(2-) <=> 24 H+ + Stearoyllipoteichoic acid (n=24), linked, N-acetyl-D-glucosamine + 24 UDP  (cytosol)
   Genes: Citrobacter_amalonaticus_FDAARGOS_166__.RAST.CDS.1663
   MetaNetX MNXR67456

14. anteisopentadecanoyl-lipoteichoic acid synthesis (n=24), linked, N-acetylglucosamine substituted, EC 2.7.8.-
   Anteisopentadecanoyllipoteichoic acid (n=24), linked, unsubstituted + 24 UDP-N-acetyl-alpha-D-glucosamine(2-) <=> Anteisopentadecanoyllipoteichoic acid (n=24), linked, N-acetyl-D-glucosamine + 24 H+ + 24 UDP  (cytosol)
   Genes: Citrobacter_amalonaticus_FDAARGOS_166__.RAST.CDS.1663
   MetaNetX MNXR67461

15. anteisoheptadecanoyl-lipoteichoic acid synthesis (n=24), linked, N-acetylglucosamine substituted, EC 2.7.8.-
   Anteisoheptadecanoyllipoteichoic acid (n=24), linked, unsubstituted + 24 UDP-N-acetyl-alpha-D-glucosamine(2-) <=> Anteisoheptadecanoyllipoteichoic acid (n=24), linked, N-acetyl-D-glucosamine + 24 H+ + 24 UDP  (cytosol)
   Genes: Citrobacter_amalonaticus_FDAARGOS_166__.RAST.CDS.1663
   MetaNetX MNXR67458

16. isotetradecanoyl-lipoteichoic acid synthesis (n=24), linked, N-acetylglucosamine substituted, EC 2.7.8.-
   Isotetradecanoyllipoteichoic acid (n=24), linked, unsubstituted + 24 UDP-N-acetyl-alpha-D-glucosamine(2-) <=> 24 H+ + Isotetradecanoyllipoteichoic acid (n=24), linked, N-acetyl-D-glucosamine + 24 UDP  (cytosol)
   Genes: Citrobacter_amalonaticus_FDAARGOS_166__.RAST.CDS.1663
   MetaNetX MNXR67459

17. isopentadecanoyl-lipoteichoic acid synthesis (n=24), linked, N-acetylglucosamine substituted, EC 2.7.8.-
   Isopentadecanoyllipoteichoic acid (n=24), linked, unsubstituted + 24 UDP-N-acetyl-alpha-D-glucosamine(2-) <=> 24 H+ + Isopentadecanoyllipoteichoic acid (n=24), linked, N-acetyl-D-glucosamine + 24 UDP  (cytosol)
   Genes: Citrobacter_amalonaticus_FDAARGOS_166__.RAST.CDS.1663
   MetaNetX MNXR67460

18. isohexadecanoyl-lipoteichoic acid synthesis (n=24), linked, N-acetylglucosamine substituted, EC 2.7.8.-
   Isohexadecanoyllipoteichoic acid (n=24), linked, unsubstituted + 24 UDP-N-acetyl-alpha-D-glucosamine(2-) <=> 24 H+ + Isohexadecanoyllipoteichoic acid (n=24), linked, N-acetyl-D-glucosamine + 24 UDP  (cytosol)
   Genes: Citrobacter_amalonaticus_FDAARGOS_166__.RAST.CDS.1663
   MetaNetX MNXR67462

19. isoheptadecanoyl-lipoteichoic acid synthesis (n=24), linked, N-acetylglucosamine substituted, EC 2.7.8.-
   Isoheptadecanoyllipoteichoic acid (n=24), linked, unsubstituted + 24 UDP-N-acetyl-alpha-D-glucosamine(2-) <=> 24 H+ + Isoheptadecanoyllipoteichoic acid (n=24), linked, N-acetyl-D-glucosamine + 24 UDP  (cytosol)
   Genes: Citrobacter_amalonaticus_FDAARGOS_166__.RAST.CDS.1663
   MetaNetX MNXR67457

20. UDP-N-acetylenolpyruvoylglucosamine reductase, EC 1.1.1.158
   H+ + NADPH + UDP-N-acetyl-3-O-(1-carboxyvinyl)-D-glucosamine => NADP+ + UDP-N-acetylmuramate  (cytosol)
   Genes: Citrobacter_amalonaticus_FDAARGOS_166__.RAST.CDS.1470
   MetaNetX MNXR55988

21. UDP-N-acetylmuramoyl-L-alanine synthetase, EC 6.3.2.8
   L-alanine + ATP + UDP-N-acetylmuramate => ADP + H+ + phosphate + UDP-N-acetylmuramoyl-L-alanine  (cytosol)
   Genes: Citrobacter_amalonaticus_FDAARGOS_166__.RAST.CDS.2718
   MetaNetX MNXR55986

22. UDP-N-acetylmuramoyl-L-alanyl-D-glutamate synthetase, EC 6.3.2.9
   ATP + D-Glutamate + UDP-N-acetylmuramoyl-L-alanine => ADP + H+ + phosphate + UDP-N-acetylmuramoyl-L-alanyl-D-glutamate  (cytosol)
   Genes: Citrobacter_amalonaticus_FDAARGOS_166__.RAST.CDS.2715
   MetaNetX MNXR5205

23. UDP-N-acetylmuramoyl-L-alanyl-D-glutamyl-meso-2,6-diaminopimelate synthetase, EC 6.3.2.13
   meso-2,6-Diaminoheptanedioate + ATP + UDP-N-acetylmuramoyl-L-alanyl-D-glutamate => ADP + H+ + phosphate + UDP-N-acetylmuramoyl-L-alanyl-D-gamma-glutamyl-meso-2,6-diaminopimelate  (cytosol)
   Genes: Citrobacter_amalonaticus_FDAARGOS_166__.RAST.CDS.2712
   MetaNetX MNXR5186

24. UDP-N-acetylmuramoyl-L-alanyl-D-glutamyl-meso-2,6-diaminopimeloyl-D-alanyl-D-alanine synthetase, EC 6.3.2.15
   D-Alanyl-D-alanine + ATP + UDP-N-acetylmuramoyl-L-alanyl-D-gamma-glutamyl-meso-2,6-diaminopimelate => ADP + H+ + phosphate + UDP-N-acetylmuramoyl-L-alanyl-D-glutamyl-meso-2,6-diaminopimeloyl-D-alanyl-D-alanine  (cytosol)
   MetaNetX MNXR5251

25. phospho-N-acetylmuramoyl-pentapeptide-transferase (meso-2,6-diaminopimelate), EC 2.7.8.13
   Undecaprenyl phosphate + UDP-N-acetylmuramoyl-L-alanyl-D-glutamyl-meso-2,6-diaminopimeloyl-D-alanyl-D-alanine => Undecaprenyl-diphospho-N-acetylmuramoyl-L-alanyl-D-glutamyl-meso-2,6-diaminopimeloyl-D-alanyl-D-alanine + UMP  (cytosol)
   Genes: Citrobacter_amalonaticus_FDAARGOS_166__.RAST.CDS.2714
   MetaNetX MNXR4101

26. UDP-N-acetylglucosamine-N-acetylmuramyl-(pentapeptide)pyrophosphoryl-undecaprenol N-acetylglucosamine transferase, EC 2.4.1.227
   UDP-N-acetyl-alpha-D-glucosamine(2-) + Undecaprenyl-diphospho-N-acetylmuramoyl-L-alanyl-D-glutamyl-meso-2,6-diaminopimeloyl-D-alanyl-D-alanine => H+ + Undecaprenyl-diphospho-N-acetylmuramoyl-(N-acetylglucosamine)-L-ala-D-glu-meso-2,6-diaminopimeloyl-D-ala-D-ala + UDP  (cytosol)
   Genes: Citrobacter_amalonaticus_FDAARGOS_166__.RAST.CDS.2717
   MetaNetX MNXR55985

27. glutamine synthetase (uaagmda), EC 6.3.1.2
   ATP + Ammonium + Undecaprenyl-diphospho-N-acetylmuramoyl-(N-acetylglucosamine)-L-ala-D-glu-meso-2,6-diaminopimeloyl-D-ala-D-ala => ADP + H+ + phosphate + Undecaprenyl-diphospho-N-acetylmuramoyl-(N-acetylglucosamine)-L-alanyl-D-glutaminyl-meso-2,6-diaminopimeloyl-D-alanyl-D-alanine  (cytosol)
   Genes: Citrobacter_amalonaticus_FDAARGOS_166__.RAST.CDS.1594
   MetaNetX MNXR83021

28. Peptidoglycan subunit synthesis
   Peptidoglycan polymer (n-1 subunits) + H+ + Undecaprenyl-diphospho-N-acetylmuramoyl-(N-acetylglucosamine)-L-ala-D-glu-meso-2,6-diaminopimeloyl-D-ala-D-ala => Peptidoglycan polymer (n subunits) + CO2 + Undecaprenyl diphosphate  (cytosol)
   Genes: Citrobacter_amalonaticus_FDAARGOS_166__.RAST.CDS.2108 or Citrobacter_amalonaticus_FDAARGOS_166__.RAST.CDS.2777
   MetaNetX MNXR67415

29. undecaprenyl-diphosphatase, EC 3.6.1.27
   H2O + Undecaprenyl diphosphate => H+ + phosphate + Undecaprenyl phosphate  (cytosol)
   Genes: Citrobacter_amalonaticus_FDAARGOS_166__.RAST.CDS.2482
   MetaNetX MNXR55989

30. UDP-N-acetylglucosamine:undecaprenylphosphate N-acetylglucosamine -1-phosphate transferase, EC 2.7.8.33
   UDP-N-acetyl-alpha-D-glucosamine(2-) + Undecaprenyl phosphate => UMP + Undecaprenyl diphospho N-acetyl-glucosamine  (cytosol)
   Genes: Citrobacter_amalonaticus_FDAARGOS_166__.RAST.CDS.1663
   MetaNetX MNXR81467

31. phospho-N-acetylmuramoyl-pentapeptide-transferase (gamma-glutamate), EC 2.7.8.13
   UDP-N-acetylmuramoyl-L-alanyl-gamma-D-glutamyl-L-lysyl-D-alanyl-D-alanine + Undecaprenyl phosphate => Undecaprenyl-diphospho-N-acetylmuramoyl-L-alanyl-gamma-D-glutamyl-L-lysyl-D-alanyl-D-alanine + UMP  (cytosol)
   Genes: Citrobacter_amalonaticus_FDAARGOS_166__.RAST.CDS.2714
   MetaNetX MNXR55822

32. UDP-N-acetylglucosamine-N-acetylmuramyl-(pentapeptide)pyrophosphoryl-undecaprenol N-acetylglucosamine transferase, EC 2.4.1.227
   Undecaprenyl-diphospho-N-acetylmuramoyl-L-alanyl-gamma-D-glutamyl-L-lysyl-D-alanyl-D-alanine + UDP-N-acetyl-alpha-D-glucosamine(2-) => H+ + Undecaprenyl-diphospho-N-acetylmuramoyl-(N-acetylglucosamine)-L-alanyl-gamma-D-glutamyl-L-lysyl-D-alanyl-D-alanine + UDP  (cytosol)
   Genes: Citrobacter_amalonaticus_FDAARGOS_166__.RAST.CDS.2717
   MetaNetX MNXR55984

33. glutamine synthetase (uaaGgla), EC 6.3.1.2
   ATP + Ammonium + Undecaprenyl-diphospho-N-acetylmuramoyl-(N-acetylglucosamine)-L-alanyl-gamma-D-glutamyl-L-lysyl-D-alanyl-D-alanine => ADP + H+ + phosphate + Undecaprenyl-diphospho-N-acetylmuramoyl-(N-acetylglucosamine)-L-alanyl-D-isoglutaminyl-L-lysyl-D-alanyl-D-alanine  (cytosol)
   Genes: Citrobacter_amalonaticus_FDAARGOS_166__.RAST.CDS.1594
   MetaNetX MNXR83020

34. Undecaprenyl diphosphate synthase, EC 2.5.1.31
   Farnesyl diphosphate + 8 Isopentenyl diphosphate => 8 Diphosphate + Undecaprenyl diphosphate  (cytosol)
   Genes: Citrobacter_amalonaticus_FDAARGOS_166__.RAST.CDS.2801
   MetaNetX MNXR55990